One subsystem of EMBL GEMs Cupriavidus necator N 1, a genome-scale metabolic model of Cupriavidus necator N 1: 4 reactions and 7 genes.
The model file names no subsystems; reactions are grouped by the subsystem or pathway that their identifiers have in BiGG, VMH, KEGG or MetaCyc, so a group may be only a fragment of its pathway.

1. Glyoxalate carboligase, EC 4.1.1.47
   2 Glyoxylate + H+ → 2-Hydroxy-3-oxopropanoate + CO2  (cytosol)
   Genes: WP_013958346.1

2. Glycerate kinase, EC 2.7.1.31
   ATP + (R)-Glycerate → 3-Phospho-D-glycerate + ADP + H+  (cytosol)
   Genes: WP_013959459.1

3. Glycolate dehydrogenase (NAD), EC 1.1.1.79
   Glyoxylate + H+ + NADH → Glycolate + NAD+  (cytosol)
   Genes: WP_013952486.1 or WP_013954115.1 or WP_013955270.1 or WP_013955719.1 or WP_013957386.1

4. Glycolate dehydrogenase (NADP), EC 1.1.1.79
   Glyoxylate + H+ + NADPH → Glycolate + NADP+  (cytosol)
   Genes: WP_013952486.1 or WP_013955270.1 or WP_013955719.1 or WP_013957386.1

Subsystem: Glyoxylate Metabolism